RNA biosynthesis > transcriptional regulation > NF-Y transcription factor complex > component NF-YA
Carica papaya, MapMan bin assignment (PLAZA 5.0)

Identifier: 15.5.49.1
Parent bin: RNA biosynthesis > transcriptional regulation > NF-Y transcription factor complex

Genes assigned to this bin (5):
Cpa.g.sc104.9 Cpa.g.sc125.6 Cpa.g.sc20.45 Cpa.g.sc25.96 Cpa.g.sc84.49
